Reactions with no subsystem in Bradyrhizobium neotropicale BR 10247
Subsystem of EMBL GEMs Bradyrhizobium neotropicale BR 10247, a genome-scale metabolic model of Bradyrhizobium neotropicale BR 10247. It holds 26 reactions and 21 genes.

reaction | equation | compartment | EC | gene rule | PMID
ALAD_syn: L-alanine dehydrogenase | H+ + NADH + Ammonium + Pyruvate → L-Alanine + H2O + NAD+ | cytosol | 1.4.1.1 | WP_063681252.1 | -
Growth: Biomass reaction | 0.000215957 10-Formyltetrahydrofolate + 0.497466 L-Alanine + 0.000215957 S-Adenosyl-L-methionine + 0.286451 L-Arginine + 0.233442 L-Asparagine + 0.233442 L-Aspartate + 52.4155 ATP + 0.00504062 Calcium + 0.00504062 Chloride + 0.000557809 CoA + 9.68419e-05 Co2+ + 0.129292 CTP + 0.000686609 Cu2+ + 0.0886878 L-Cysteine + 0.0253397 DATP + 0.0261638 DCTP + 0.0261638 DGTP + 0.0253397 DTTP + 0.000215957 FAD + 0.00650293 Fe2+ + 0.00756142 Fe3+ + 0.254849 L-Glutamine + 0.254849 L-Glutamate + 0.59329 Glycine + 0.208303 GTP + 47.0666 H2O + 0.0917461 L-Histidine + 0.281354 L-Isoleucine + 0.189029 Potassium + 0.436303 L-Leucine + 0.332324 L-Lysine + 0.148832 L-Methionine + 0.00840103 Magnesium + 0.000215957 5,10-Methylenetetrahydrofolate + 0.000669178 Mn2+ + 9.68419e-05 Menaquinol 8 + 0.00177318 NAD+ + 0.000432883 NADP+ + 0.179414 L-Phenylalanine + 0.214074 L-Proline + 0.000215957 Pyridoxal 5'-phosphate + 0.000215957 Riboflavin + 0.208977 L-Serine + 0.004201 Sulfate + 0.000215957 5,6,7,8-Tetrahydrofolate + 0.000215957 Thiamine diphosphate + 0.245675 L-Threonine + 0.0550478 L-Tryptophan + 0.133541 L-Tyrosine + 0.0968419 Undecaprenyl-diphospho-N-acetylmuramoyl-(N-acetylglucosamine)-L-ala-D-glu-meso-2,6-diaminopimeloyl-D-ala-D-ala + 0.139553 UTP + 0.409798 L-Valine + 0.000330231 Zinc → 52.2462 ADP + 52.2462 H+ + 52.242 Phosphate + 0.749462 Diphosphate | cytosol | - | - | -
ALCD3: Alcohol dehydrogenase (propanol) | NAD+ + 1-Propanol ⇌ H+ + NADH + Propanal | cytosol | 1.1.1.202 | WP_063676930.1 or WP_063682100.1 | -
ASR2: Arsenate reductase (thioredoxin) | Arsenate + Reduced thioredoxin → Arsenite + H2O + Oxidized thioredoxin | cytosol | 1.20.4.4 | WP_027552237.1 | -
CYSTS_2: Cystathionine b synthase | L-Homocysteine + L-Serine → H2O + L Cystathionine | cytosol | - | WP_063676267.1 | -
CYSTGL_1: Cystathionine g lyase | H2O + L Cystathionine → 2-Oxobutanoate + L-Cysteine + Ammonium | cytosol | - | - | -
SCYSSL_1: SCYSSL | 2 Reduced glutathione + S-Sulfo-L-cysteine ⇌ L-Cysteine + Oxidized glutathione + H+ + Sulfite | cytosol | - | - | -
ECOAH5_2: 3 hydroxyacyl CoA dehydratase  3 hydroxydodecanoyl CoA | (S)-3-Hydroxydodecanoyl-CoA ⇌ H2O + Trans Dodec 2 enoyl CoA | cytosol | - | WP_027552453.1 or WP_063681308.1 | -
FLDO: NAD(P)H-flavin oxidoreductase | Reduced FMN + NADP+ → FMN + H+ + NADPH | cytosol | 1.5.1.39 | WP_027550743.1 | -
GRXR: Glutaredoxin reductase | Glutaredoxin (oxidized) + 2 Reduced glutathione → Glutaredoxin (reduced) + Oxidized glutathione | cytosol | 1.8.4.2 | WP_063678670.1 or WP_063679294.1 | -
GTHPe_1: Glutathione peroxidase | Oxidized glutathione + 2 H2O ⇌ 2 Reduced glutathione + Hydrogen peroxide | extracellular space | - | WP_027556776.1 | -
HACD1_2: 3 hydroxyacyl CoA dehydrogenase  acetoacetyl CoA | Acetoacetyl-CoA + H+ + NADH ⇌ NAD+ + S 3 Hydroxybutyryl CoA | cytosol | - | WP_027552376.1 | -
ECOAH1_2: 3 hydroxyacyl CoA dehydratase  3 hydroxybutanoyl CoA | S 3 Hydroxybutyryl CoA ⇌ Crotonoyl-CoA + H2O | cytosol | - | WP_027552453.1 or WP_063681308.1 | -
KAT2: 3-ketoacyl-CoA thiolase | 3-Oxohexanoyl-CoA + CoA → Acetyl-CoA + Butanoyl-CoA | cytosol | 2.3.1.9 | WP_063679867.1 or WP_063681290.1 or WP_063681602.1 | -
HMGCOASi: Hydroxymethylglutaryl CoA synthase (ir) | Acetoacetyl-CoA + Acetyl-CoA + H2O → CoA + H+ + Hydroxymethylglutaryl CoA | cytosol | 2.3.3.10 | - | -
KAT3: 3-ketoacyl-CoA thiolase | 3-Oxooctanoyl-CoA + CoA → Acetyl-CoA + Hexanoyl-CoA (n-C6:0CoA) | cytosol | 2.3.1.9 | WP_063681290.1 or WP_063681602.1 | -
KAT4: 3-ketoacyl-CoA thiolase | 3-Oxodecanoyl-CoA + CoA → Acetyl-CoA + Octanoyl-CoA (n-C8:0CoA) | cytosol | 2.3.1.9 | WP_063681290.1 or WP_063681602.1 | -
KAT5: 3-ketoacyl-CoA thiolase | 3-Oxododecanoyl-CoA + CoA → Acetyl-CoA + Decanoyl-CoA (n-C10:0CoA) | cytosol | 2.3.1.9 | WP_063681290.1 or WP_063681602.1 | -
KAT6: 3-ketoacyl-CoA thiolase | 3-Oxotetradecanoyl-CoA + CoA → Acetyl-CoA + Dodecanoyl-CoA (n-C12:0CoA) | cytosol | 2.3.1.9 | WP_063681290.1 or WP_063681602.1 | -
KAT7: 3-ketoacyl-CoA thiolase | 3-Oxohexadecanoyl-CoA + CoA → Acetyl-CoA + Tetradecanoyl-CoA (n-C14:0CoA) | cytosol | 2.3.1.9 | WP_063681290.1 or WP_063681602.1 | -
KDOCT | CTP + 3-Deoxy-D-manno-2-octulosonate → CMP-3-deoxy-D-manno-octulosonate + Diphosphate | cytosol | 2.7.7.38 | - | -
NOX: NADH oxidase | H+ + NADH + O2 → Hydrogen peroxide + NAD+ | cytosol | 1.6.3.3 | WP_063677147.1 and WP_082907709.1 | -
PGK_1: Phosphoglycerate kinase | 3-Phospho-D-glyceroyl phosphate + ADP ⇌ 3-Phospho-D-glycerate + ATP | cytosol | - | WP_027553875.1 | -
PGM_1: Phosphoglycerate mutase | 3-Phospho-D-glycerate ⇌ D-Glycerate 2-phosphate | cytosol | 5.4.2.12 | WP_027554294.1 | -
SDPTAi: Succinyldiaminopimelate transaminase | L-Glutamate + N-Succinyl-2-L-amino-6-oxoheptanedioate → 2-Oxoglutarate + N-Succinyl-LL-2,6-diaminoheptanedioate | cytosol | 2.6.1.17 | WP_063680178.1 | -
XYLI2i: Xylose isomerase | D-Fructose → D-Glucose | cytosol | 5.3.1.5 | WP_063680134.1 | -